Starch and sucrose metabolism in Micromonospora inositola DSM 43819
Subsystem of EMBL GEMs Micromonospora inositola DSM 43819, a genome-scale metabolic model of Micromonospora inositola DSM 43819. It holds 3 reactions and 3 genes.
The model file names no subsystems; reactions are grouped by the subsystem or pathway that their identifiers have in BiGG, VMH, KEGG or MetaCyc, so a group may be only a fragment of its pathway.

- H2O + Maltose 6'-phosphate → D-Glucose 6-phosphate + D-Glucose in the cytosol. Maltose 6  phosphate glucosidase (EC 3.2.1.122), encoded by WP_089015001.1.
- H2O + Maltose → 2 D-Glucose in the cytosol. Alpha glucosidase (EC 3.2.1.20), encoded by WP_089015954.1.
- Maltose + Phosphate → D-Glucose + Beta D Glucose 1 phosphate in the cytosol. Maltose phosphorylase (EC 2.4.1.8), encoded by WP_089011461.1.